Organism: Drosophila erecta. Proteins placed by automatic annotation (unreviewed entries).

Other members. Genes: Dere\GG19159 (Dere_GG19159, B3NTC8)

Pathway: (S)-allantoin degradation (nitrogen metabolism) in Drosophila erecta.
